Carbohydrate-active enzymes of one genome, by CAZy family (locus or protein name [GenBank protein]).
Glycoside Hydrolases (GH) in 47 proteins; GlycosylTransferases (GT) in 69 proteins; Carbohydrate Esterases (CE) in 9 proteins; Carbohydrate-Binding Modules (CBM) in 5 proteins

GH1 (2): G6321_12580 [QII60081.1]; G6321_32070 [QII63473.1]
GH3 (2): G6321_19555 [QII61335.1]; G6321_04145 (NagZ) [QII58593.1]
GH5 (1): G6321_44305 [QII65509.1]
GH10 (1): G6321_35685 [QII64044.1]
GH12 (2): G6321_20865 [QII61521.1]; G6321_33235 [QII63658.1]
GH13 (4): G6321_15795 (TreY) [QII60660.1]; G6321_29245 [QII62971.1]; G6321_15775 (TreS) [QII60656.1]; G6321_15770 [QII60655.1]
GH15 (1): G6321_15760 [QII60653.1]
GH16 (1): G6321_32065 [QII63472.1]
GH17 (2): G6321_01060 [QII58070.1]; G6321_53275 [QII67776.1]
GH17+GT2 (1): G6321_01050 [QII58068.1]
GH23 (8): G6321_11725 [QII59927.1]; G6321_06795 [QII59068.1]; G6321_43165 [QII65302.1]; G6321_08405 [QII59352.1]; G6321_04285 [QII58617.1]; G6321_15075 [QII60527.1]; G6321_05920 [QII58909.1]; G6321_06255 [QII66618.1]
GH28 (1): G6321_33535 [QII63696.1]
GH33 (1): G6321_38925 [QII67062.1]
GH39 (1): G6321_36710 [QII67026.1]
GH74 (1): G6321_51750 [QII67449.1]
GH77 (1): G6321_15765 (MalQ) [QII60654.1]
GH79 (1): G6321_15995 [QII60696.1]
GH102 (1): G6321_27680 [QII62683.1]
GH103 (7): G6321_34690 [QII63867.1]; G6321_15245 [QII60560.1]; G6321_03935 [QII58560.1]; G6321_00450 [QII57961.1]; G6321_37065 [QII64275.1]; G6321_21370 [QII66817.1]; G6321_47095 [QII65996.1]
GH130 (1): G6321_06275 [QII58974.1]
GH176 (1): G6321_39345 [QII64664.1]
GHnc (3): G6321_36685 [QII64208.1]; G6321_19675 (fragment) [QII61353.1]; G6321_48060 [QII67200.1]
GT1 (2): G6321_24825 [QII62195.1]; G6321_38855 [QII64578.1]
GT2 (20): G6321_33680 (NodC) [QII63719.1]; G6321_25650 (MdoH) [QII62335.1]; G6321_09730 [QII59582.1]; G6321_43875 [QII65427.1]; G6321_36055 [QII64106.1]; G6321_37910 [QII64420.1]; G6321_44755 [QII65587.1]; G6321_19340 [QII61293.1]; G6321_43125 [QII65296.1]; G6321_02270 [QII58283.1]; G6321_09090 [QII59464.1]; G6321_29640 [QII63041.1]; G6321_37135 [QII64288.1]; G6321_11270 [QII59848.1]; G6321_11335 [QII59858.1]; G6321_19100 [QII61251.1]; G6321_19335 [QII66788.1]; G6321_40685 (MdoH) [QII67095.1]; G6321_52130 [QII67485.1]; G6321_54405 [QII67826.1]
GT4 (25): G6321_41055 [QII64946.1]; G6321_36690 [QII64209.1]; G6321_10945 [QII59789.1]; G6321_36700 [QII64211.1]; G6321_06280 [QII58975.1]; G6321_44280 [QII65504.1]; G6321_43090 [QII65290.1]; G6321_11170 [QII59829.1]; G6321_40850 [QII64916.1]; G6321_05380 [QII58816.1]; G6321_39335 [QII64662.1]; G6321_37905 [QII64419.1]; G6321_36705 [QII64212.1]; G6321_14960 [QII60505.1]; G6321_36725 [QII64214.1]; G6321_36730 [QII64215.1]; G6321_00090 [QII57897.1]; G6321_00080 [QII57895.1]; G6321_37870 [QII67045.1]; G6321_51670 [QII67433.1]; G6321_44685 [QII67152.1]; G6321_51735 (fragment) [QII67446.1]; G6321_51605 [QII67424.1]; G6321_10905 [QII66680.1]; G6321_43095 [QII67133.1]
GT5 (2): G6321_13935 [QII60322.1]; G6321_39440 (GlgA) [QII64682.1]
GT9 (1): G6321_10930 (WaaF) [QII59786.1]
GT19 (1): G6321_04660 (LpxB) [QII58682.1]
GT20 (1): G6321_25035 [QII62231.1]
GT23 (1): G6321_33715 [QII66985.1]
GT26 (1): G6321_19355 [QII61296.1]
GT28 (1): G6321_14775 (MurG) [QII60472.1]
GT30 (1): G6321_19030 [QII61237.1]
GT32 (1): G6321_26740 [QII62518.1]
GT35 (1): G6321_23135 [QII61913.1]
GT39 (1): G6321_36910 [QII64248.1]
GT41 (1): G6321_43075 [QII65287.1]
GT51 (6): G6321_00040 [QII57887.1]; G6321_02255 (PbpC) [QII58280.1]; G6321_42850 [QII65245.1]; G6321_29290 [QII62979.1]; G6321_29485 (MtgA) [QII63011.1]; G6321_50080 [QII66521.1]
GTnc (2): G6321_42620 [QII65205.1]; G6321_37470 [QII64346.1]
CE4 (6): G6321_27075 [QII62579.1]; G6321_12480 (PuuE) [QII60062.1]; G6321_16880 [QII60854.1]; G6321_33675 (NodB) [QII63718.1]; G6321_48885 [QII66307.1]; G6321_06455 [QII66619.1]
CE8 (1): G6321_33540 [QII63697.1]
CE9 (1): G6321_13630 [QII60267.1]
CE11 (1): G6321_14740 [QII60465.1]
CBM48+GH13 (3): G6321_15785 (GlgX) [QII60658.1]; G6321_15780 (GlgB) [QII60657.1]; G6321_15790 (TreZ) [QII60659.1]
CBM50 (1): G6321_25190 [QII62258.1]
CBM50+CBM50 (1): G6321_04090 [QII58583.1]

Name of this entry: Bradyrhizobium sp. 23S2.